valine, leucine and isoleucine biosynthetic pathway
Canis lupus familiaris, Rat Genome Database Pathway Ontology annotations

Those metabolic pathways involved in the synthesis of valine, leucine and isoleucine - the three, dietary essential, branched amino acids.

Identifier: PW:0000072
Parent terms: is a amino acid metabolic pathway (KEGG)
Evidence codes: ISO sequence orthology

Genes annotated directly (1):
- BCAT2 (branched chain amino acid transaminase 2): ISO PMID:11733007
